A KEGG organism pathway
Organism: Kutzneria buriramensis (Prokaryotes > Bacteria > Actinomycetota > Kutzneria)
The steps and any description are KEGG's general ones. This genome's genes are matched to them by orthology.
Only part of this genome's gene assignments is listed here.

## Reactions
  Penicillin => Penicilloic acid. Penicillin + H2O <=> Penicilloic acid (R06363, EC 3.5.2.6). Catalysed by beta-lactamase class A: bla (Q4V65_45070).

The pathway described above: Penicillin and cephalosporin biosynthesis - Kutzneria buriramensis
KEGG pathway kbr00311
Class: Metabolism > Biosynthesis of other secondary metabolites

Penicillins (Penams) and cephalosporins (cephems) are beta-lactam antibiotics containing 6-aminopenicillanate (6-APA) and 7-aminocephalosporanate (7-ACA) nuclei, respectively. 6-APA and 7-ACA are key intermediates for a variety of semisynthetic penicillin and cephalosporin derivatives. Penicillins are produced only by fungi, while cephalosporins (including cephamycins) are produced by fungi and bacteria. Both antibiotics are synthesized from L-2-aminoadipate, L-cysteine and L-valine through a common pathway. It starts with the condensation of these three amino acids by the non-ribosomal peptide synthetase to form the tripeptide delta-(L-2-aminoadipyl)-L-cysteinyl-D-valine (ACV). The linear ACV tripeptide is then converted to bicyclic isopenicillin N by isopenicillin N synthase, in which the beta-lactam ring is formed. Isopenicillin N is the branch point of penicillin and cephalosporin pathways.
